Organism: Ovis aries. Proteins placed by automatic annotation (unreviewed entries).

Other members. Genes: CYP11A1 (Q28836)

Pathway: C21-steroid hormone metabolism (lipid metabolism) in Ovis aries.
